# Lus10003078.g targets

Organism: Linum usitatissimum
Source: PlantRegMap

Targets with a motif in a conserved element (143):
Lus10000298.g Lus10000659.g Lus10000688.g Lus10000692.g Lus10000844.g Lus10000928.g Lus10000973.g Lus10001122.g Lus10001601.g Lus10001887.g Lus10002354.g Lus10002795.g Lus10002798.g Lus10002939.g Lus10003526.g Lus10003751.g Lus10004212.g Lus10004733.g Lus10005157.g Lus10005394.g Lus10005952.g Lus10006268.g Lus10006398.g Lus10006547.g Lus10006821.g
Lus10007529.g Lus10007575.g Lus10007764.g Lus10007888.g Lus10008116.g Lus10008303.g Lus10009121.g Lus10009301.g Lus10012261.g Lus10012929.g Lus10013056.g Lus10013302.g Lus10013303.g Lus10013689.g Lus10013773.g Lus10013804.g Lus10014464.g Lus10014764.g Lus10015031.g Lus10015150.g Lus10015269.g Lus10015619.g Lus10015704.g Lus10015770.g Lus10015799.g
Lus10015982.g Lus10016015.g Lus10016421.g Lus10016800.g Lus10017195.g Lus10017240.g Lus10018603.g Lus10018705.g Lus10018712.g Lus10018730.g Lus10018768.g Lus10018885.g Lus10019059.g Lus10019273.g Lus10019344.g Lus10019817.g Lus10020281.g Lus10020286.g Lus10020409.g Lus10020427.g Lus10020794.g Lus10020829.g Lus10020952.g Lus10021115.g Lus10021626.g
Lus10021903.g Lus10022697.g Lus10022820.g Lus10022868.g Lus10023009.g Lus10023167.g Lus10023562.g Lus10023719.g Lus10024432.g Lus10024945.g Lus10025413.g Lus10025515.g Lus10026329.g Lus10026517.g Lus10026525.g Lus10026535.g Lus10026729.g Lus10027213.g Lus10027538.g Lus10027753.g Lus10028148.g Lus10028523.g Lus10028746.g Lus10028945.g Lus10029356.g
Lus10030153.g Lus10030268.g Lus10030275.g Lus10030696.g Lus10032028.g Lus10032501.g Lus10032638.g Lus10032639.g Lus10032751.g Lus10033268.g Lus10033826.g Lus10033905.g Lus10034703.g Lus10034982.g Lus10035930.g Lus10036072.g Lus10036226.g Lus10036863.g Lus10037035.g Lus10037501.g Lus10037816.g Lus10037894.g Lus10038128.g Lus10038256.g Lus10038379.g
Lus10038666.g Lus10038827.g Lus10038977.g Lus10039158.g Lus10039159.g Lus10039271.g Lus10039300.g Lus10039423.g Lus10039506.g Lus10039838.g Lus10040192.g Lus10040448.g Lus10040624.g Lus10041674.g Lus10041881.g Lus10042565.g Lus10042739.g Lus10042850.g
